pyrimidine deoxyribonucleosides salvage

Organism: Zea mays Il14H
Source: MaizeGDB_E2P2_Il14H E2P2 pathway table (computationally predicted pathway/genome database)

Reactions in order:
1. H+ + H2O + 2'-deoxycytidine => 2'-deoxyuridine + ammonium (EC 3.5.4.5; CYTIDEAM-RXN)
   enzyme: cytidine deaminase, encoded by Zm00028ab158830, Zm00028ab371190
2. 2'-deoxyuridine + ATP => H+ + dUMP + ADP (EC 2.7.1.145, 2.7.1.21; DURIDKI-RXN)
   no enzyme is linked to this step in the database
3. a 5,10-methylenetetrahydrofolate + dUMP => dTMP + a 7,8-dihydrofolate (EC 2.1.1.45; THYMIDYLATESYN-RXN)
   enzyme: thymidylate synthase, encoded by Zm00028ab027410, Zm00028ab114910, Zm00028ab174710, Zm00028ab185090
4. thymidine + ATP => H+ + dTMP + ADP (EC 2.7.1.145, 2.7.1.21; THYKI-RXN)
   no enzyme is linked to this step in the database
5. 2'-deoxycytidine + a nucleoside triphosphate => dCMP + a nucleoside diphosphate + H+ (EC 2.7.1.74; DEOXYCYTIDINE-KINASE-RXN)
   enzyme: deoxycytidine kinase, encoded by Zm00028ab149560, Zm00028ab357960
   follows step 1

Genes (8): Zm00028ab158830, Zm00028ab371190, Zm00028ab027410, Zm00028ab114910, Zm00028ab174710, Zm00028ab185090, Zm00028ab149560, Zm00028ab357960

Identifier: PWY-7199
Pathway class: Pyrimidine Nucleotide Salvage
Linked pathways: dTMP -> pyrimidine deoxyribonucleotide phosphorylation; dCMP -> pyrimidine deoxyribonucleotide phosphorylation
Evidence in the reference record: computational

Summary (from the reference record of this pathway):
General Background Deoxyribonucleotides are synthesised de novo at the diphosphate level through reduction of the 2’-hydroxyl group of the corresponding ribonucleotides (see pyrimidine deoxyribonucleotides de novo biosynthesis I). This reduction is mediated by the key enzyme ribonucleoside-diphosphate reductase. The de novo synthesis of ribonucleotides is very expensive, and organisms have adapted to salvage potential precursors from their environment. Since nucleotides can not be imported into the cell due to the negative charge of the phosphate groups, salvage is limited to free bases and nucleosides. Salvage is very important for many types of organisms and cells. It has been shown that in quiescent or terminally differentiated mammalian cells, resting in the G0 phase, ribonucleotide reductase is not produced due to a block during transcription and the cells rely on salvage for deoxyribonucleotides for DNA repair [PMID 3044582, 1696835]. Similarly, the salvage pathway is the sole provider of deoxyribonucleotides to be used in DNA repair or mitochondrial DNA replication in G1 cells. Studies with the plant Arabidopsis thaliana showed that uracil salvage is necessary for early development [PMID 19563437] and that uridine salvage plays a crucial role in photoassimilate allocation and partioning [PMID 21828290]. The deoxyribonucleosides enter through the cell membrane by facilitated diffusion via a low affinity, high capacity, non-concentrative nucleoside carrier protein with a wide specificity, possessed by almost all animal cells [PMID 3048401]. The next step in the salvage pathway is the phosphorylation of the nucleosides to monophosphates. Once phosphorylation occurs, the nucleotides are trapped intracellularly due to their negative charge. About This Pathway Deoxyribonucleoside kinases salvage deoxyribonucleosides by phosphorylating them at the 5' position. The key enzymes in the salvage of pyrimidine deoxyribonucleosides are thymidine kinase (EC 2.7.1.21) (which also phosphorylates deoxyuridine) and deoxycytidine kinase (EC 2.7.1.74). This salvage pathway is well characterized in bacteria [PMID 402352], mammals [PMID 7494863], and plants [PMID 22897443]. Mammalian cells contain both of these kinases. In humans deoxycytidine kinase is encoded by the DCK gene, while two isozymes, encoded by TK1 and TK2, catalyze thymidine kinase activity [PMID 6281270, 8380161]. Arabidopsis thaliana posseses two thymidine kinase genes (TK1a and TK1b), and a broad substrate range deoxynucleoside kinase encoded by a single DNK gene that can phosphorylate both 2'-deoxyuridine and 2'-deoxycytidine [PMID 22897443]. Most eubacteria also employ this salvage pathway. However, some organisms, including Escherichia coli and Salmonella enterica enterica serovar Typhi, lack the enzyme that phosphorylates deoxycytidine. The yeast Saccharomyces cerevisiae does not have any deoxyribonucleoside kinases, and thus does not possess this pathway. In addition to these two kinases, the pathway also shows how 2'-deoxycytidine can be salvaged for the synthesis of deoxythymidine nucleotides. This is enabled by deamination to 2'-deoxyuridine, followed by phosphorylation by thymidine kinase to form dUMP. The latter can be converted directly to dTMP by the action of thymidylate synthase (EC 2.1.1.45).
